Phosphotransferase system (PTS) - Aeribacillus pallidus
KEGG pathway apak02060
Organism: Aeribacillus pallidus (Prokaryotes > Bacteria > Bacilli > Aeribacillus)
Projected from a reference pathway through KEGG orthologs, so not all of it need apply to this organism.
Only part of this genome's gene assignments is listed here.
Class: Environmental Information Processing > Membrane transport

The phosphoenolpyruvate (PEP)-dependent phosphotransferase system (PTS) is a major mechanism used by bacteria for uptake of carbohydrates, particularly hexoses, hexitols, and disaccharides, where the source of energy is from PEP. The PTS consists of two general components, enzyme I (EI) and histidine phosphocarrier protein (HPr), and of membrane-bound sugar specific permeases (enzymes II). Each enzyme II (EII) complex consists of one or two hydrophobic integral membrane domains (domains C and D) and two hydrophilic domains (domains A and B). EII complexes may exist as distinct proteins or as a single multidomain protein. The PTS catalyzes the uptake of carbohydrates and their conversion into their respective phosphoesters during transport. There are four successive phosphoryl transfers in the PTS. Initial autophosphorylation of EI, using PEP as a substrate, is followed by transfer of the phosphoryl group from EI to HPr. EIIA catalyzes the self-phosphoryl transfer from HPr after which the phosphoryl group is transferred to histidine or cysteine residues of EIIB. The sugar is transported through the membrane-bound EIIC and is phosphorylated by the appropriate sugar-specific EIIB.

## Interactions and regulation (reference wiring, genes placed by orthology)
* Key: -> activation, -| inhibition, => induced expression, =| repressed expression, --- binding, -+- dissociation, ..> indirect effect, -/- lost interaction, ... state change.
* D-Glucose is linked to AP3564_01890 [crr]/AP3564_10580 [crr] (relation type not given)
* AP3564_01890 [crr]/AP3564_10580 [crr] is linked to D-Glucose 6-phosphate (relation type not given)
* AP3564_12340 [fruK] is linked to beta-D-Fructose 1,6-bisphosphate (relation type not given)
* Maltose/D-Glucose is linked to AP3564_01890 [crr]/AP3564_10580 [crr] (relation type not given)
* AP3564_01890 [crr]/AP3564_10580 [crr] is linked to Maltose 6'-phosphate/D-Glucose 6-phosphate (relation type not given)
* D-Glucose/D-Glucoside is linked to AP3564_11830 [ptsG] (relation type not given)
* AP3564_11830 [ptsG] is linked to D-Glucose 6-phosphate (relation type not given)
* Sucrose is linked to AP3564_10735 [scrA] (relation type not given)
* AP3564_10735 [scrA] is linked to Sucrose 6-phosphate (relation type not given)
* Arbutin/Salicin/Cellobiose is linked to AP3564_01890 [crr]/AP3564_10580 [crr] (relation type not given)
* AP3564_01890 [crr]/AP3564_10580 [crr] is linked to Arbutin 6-phosphate/Salicin 6-phosphate/6-Phospho-beta-D-glucosyl-(1,4)-D-glucose (relation type not given)
* alpha,alpha-Trehalose is linked to the complex of AP3564_10585 [treB] + AP3564_01890 [crr]/AP3564_10580 [crr] (relation type not given)
* The complex of AP3564_10585 [treB] + AP3564_01890 [crr]/AP3564_10580 [crr] is linked to alpha,alpha'-Trehalose 6-phosphate (relation type not given)
* N-Acetylmuramate is linked to AP3564_01890 [crr]/AP3564_10580 [crr] (relation type not given)
* AP3564_01890 [crr]/AP3564_10580 [crr] is linked to N-Acetylmuramic acid 6-phosphate (relation type not given)
* D-Sorbitol is linked to the complex of AP3564_00470 [srlE]/AP3564_07470 [srlE] + AP3564_00475 [srlB]/AP3564_07475 [srlB] + srlA/AP3564_07465 [srlA] (relation type not given)
* The complex of AP3564_00470 [srlE]/AP3564_07470 [srlE] + AP3564_00475 [srlB]/AP3564_07475 [srlB] + srlA/AP3564_07465 [srlA] is linked to Sorbitol 6-phosphate (relation type not given)
* Galactitol is linked to the complex of AP3564_00510 [gatB] + AP3564_00505 [gatA] (relation type not given)
* The complex of AP3564_00510 [gatB] + AP3564_00505 [gatA] is linked to Galactitol 1-phosphate (relation type not given)
* Mannitol is linked to AP3564_07285 [cmtB] (relation type not given)
* AP3564_07285 [cmtB] is linked to D-Mannitol 1-phosphate (relation type not given)

## Genes
* AP3564_12340: 1-phosphofructokinase [K00882; EC 2.7.1.56]
* AP3564_01905: PTS alpha-glucoside transporter subunit IIBC [K02750; EC 2.7.1.208, 2.7.1.-]
* AP3564_12345: PTS fructose transporter subunit IIA [K02770; EC 2.7.1.202]
* AP3564_00505: PTS sugar transporter subunit IIA [K02773; EC 2.7.1.200]
* AP3564_00510: PTS galactitol transporter subunit IIB [K02774; EC 2.7.1.200]
* AP3564_01890: PTS glucose transporter subunit IIA [K02777; EC 2.7.1.-]
* AP3564_10580: PTS glucose transporter subunit IIA [K02777; EC 2.7.1.-]
* AP3564_00475: PTS sorbitol transporter subunit IIA [K02781; EC 2.7.1.198]
* AP3564_07475: PTS sorbitol transporter subunit IIA [K02781; EC 2.7.1.198]
* AP3564_00470: PTS sorbitol transporter subunit IIB [K02782; EC 2.7.1.198]
* AP3564_07470: PTS sorbitol transporter subunit IIB [K02782; EC 2.7.1.198]
* srlA (AP3564_00465): PTS glucitol/sorbitol transporter subunit IIC [K02783]
* AP3564_07465: PTS sorbitol transporter subunit IIC [K02783]
* AP3564_07285: PTS mannitol transporter subunit IIA [K02798; EC 2.7.1.197]
* AP3564_10735: PTS maltose transporter subunit IIBC [K02810; EC 2.7.1.211]
* AP3564_10585: trehalose permease IIC protein [K02819; EC 2.7.1.201]
* AP3564_11840: phosphoenolpyruvate--protein phosphotransferase [K08483; EC 2.7.3.9]
* AP3564_11830: PTS glucose transporter subunit IICBA [K20118; EC 2.7.1.199]
